Organism: Saccharomyces cerevisiae

Inferred computationally, by protein orthology, from the curated human pathway; names of forms and residue numbers follow that pathway's proteins.

Steps (the source gives no order):

Step 1. DBI, ACBD7 bind MCFA-CoA and LCFA-CoA
DBI, (ACBD7) + MCFA-CoA, LCFA-CoA -> DBI,ACBD7:MCFA-CoA,LCFA-CoA
Location: endoplasmic reticulum lumen
Where:
  DBI, (ACBD7) = any of DBI (ACB1), ACBD7 (ACB1)
  MCFA-CoA, LCFA-CoA = any of LCFA-CoA, MCFA-CoA
  LCFA-CoA = long-chain fatty acyl-CoA(4-)
  MCFA-CoA = medium-chain fatty acyl-CoA(4-)
  DBI,ACBD7:MCFA-CoA,LCFA-CoA = complex of DBI, (ACBD7), MCFA-CoA, LCFA-CoA
References, PMID: 17953517, 24080521

Step 2. MCAT transfers Mal from Mal-CoA to NDUFAB1
phospho-ACP1 [mitochondrial inner membrane] + Malonyl-CoA [mitochondrial matrix] -> CoA [mitochondrial matrix] + phospho-ACP1 [mitochondrial inner membrane]
Catalyst: MCT1 [mitochondrial matrix], [acyl-carrier-protein] S-malonyltransferase activity (EC 2.3.1.39)
Where:
  phospho-ACP1: with O-phosphopantetheine-L-serine at 112
  CoA = coenzyme A(4-)
References, PMID: 12882974

Participating genes (sub-pathways included) (4): ACB1, ACP1, ETR1, MCT1

These steps make up the pathway: Mitochondrial Fatty Acid Beta-Oxidation
Reactome R-SCE-77289; GO: fatty acid beta-oxidation (GO:0006635)

Part of: Fatty acid metabolism
Contains the pathways:
- mitochondrial fatty acid beta-oxidation of saturated fatty acids

References, PMID: 10527676, 7951672, 1431593, 11826276